Tigd5
Organism: Mus musculus (translated from human by orthology)
Evidence: text mining, prediction, high-throughput screens or automatic expansion of pathway diagrams; not curated as such by hand
Identifier: Q499M4
Protein name: Tigger transposable element derived 5

Text-mined or predicted regulation:
Transcription factors without a cited paper, each regulates transcription of Tigd5: Ctcf, Ets1, Tal1, Tfap2c [PAZAR, DoRothEA confidence D]; Myc, Tcf4 [ENCODE-proximal]